Methylglyoxal Metabolism in Rhizobium rhizogenes NBRC 13257
Subsystem of EMBL GEMs Rhizobium rhizogenes NBRC 13257, a genome-scale metabolic model of Rhizobium rhizogenes NBRC 13257. It holds 4 reactions and 10 genes.
The model file names no subsystems; reactions are grouped by the subsystem or pathway that their identifiers have in BiGG, VMH, KEGG or MetaCyc, so a group may be only a fragment of its pathway.

- Dihydroxyacetone phosphate → Methylglyoxal + Phosphate in the cytosol. Methylglyoxal synthase (EC 4.2.3.3), encoded by WP_012650740.1 or WP_042470199.1 (can also be spontaneous).
- H+ + Methylglyoxal + Nicotinamide adenine dinucleotide phosphate - reduced → Acetol + Nicotinamide adenine dinucleotide phosphate in the cytosol. Aldose reductase (methylglyoxal) (EC 1.1.1.-), encoded by WP_012651612.1 or WP_034521732.1 or WP_042469776.1 or WP_042472745.1 or WP_042476863.1.
- Reduced glutathione + Methylglyoxal → (R)-S-Lactoylglutathione in the cytosol. Lactoylglutathione lyase (EC 4.4.1.5), encoded by WP_007691012.1 or WP_015918055.1.
- H2O + (R)-S-Lactoylglutathione → Reduced glutathione + H+ + D-Lactate in the cytosol. Hydroxyacylglutathione hydrolase (EC 3.1.2.6), encoded by WP_007701532.1.